# Gab2
Organism: Mus musculus (translated from human by orthology)
Identifier: Q3ZB57

Regulation collected from pathway and interaction resources:
- Grb2 (Growth factor receptor-bound protein 2) activates Gab2 [DIP, DOMINO, ELM, HINT, HPRD, HuRI, InnateDB, IntAct, KEGG, Lit-BM-17, NetPath, SIGNOR, SPIKE, Wang; PMID 19523899, 10913131, 11314042, 10391903, 11027663, 11782427, 16253990, 19172738, 21706016, 33961781, 10068651, 11882361, 20936779, 25416956, 31515488, 32296183, 15143164, 19380743, 10973965, 15010462, 16371368, 9973481, 24737791, 16199887, 17145710]
- Ptpn11 (Tyrosine-protein phosphatase non-receptor type 11) activates (majority of sources) or inhibits Gab2 [Cui2007, DEPOD, HINT, HPRD, InnateDB, IntAct, Lit-BM-17, NetPath, SIGNOR, SPIKE, SignaLink3, Wang; PMID 10068651, 11812650, 11334882, 15170389, 16253990, 19172738, 19909739, 11287610, 11027663, 11782427, 21636860, 10391903, 10871282, 12135708, 14982882, 15356145, 10973965, 11572860, 15010462, 18725415, 18950707, 9885561, 17145710, 23331499]
- Zap70 (Tyrosine-protein kinase ZAP-70) activates Gab2 [HPRD, HPRD-phos, Kinexus, NetPath, PhosphoPoint, PhosphoSite, SIGNOR, SPIKE, TCRcuration, Wang, iPTMnet, phosphoELM; PMID 11572860, 15170389, 11334882, 18644434, 23980151, 12640133, 23109003]
- Src (Proto-oncogene tyrosine-protein kinase Src) activates Gab2 [Cui2007, HPRD, Li2012, NetPath, PhosphoPoint, SPIKE, Wang, phosphoELM; PMID 10391903, 11640929, 9885561, 12464621]
- Lat (Linker for activation of T-cells family member 1) acts on Gab2 [HPRD, NetPath, SPIKE, TCRcuration, Wang; PMID 11572860, 12640133, 23109003]
- Lyn (Tyrosine-protein kinase Lyn) activates Gab2 [HPRD, NetPath, PhosphoPoint, SPIKE, Wang; PMID 11971018, 19171907, 18950707]
- Mapk1 (Mitogen-activated protein kinase 1) inhibits (majority of sources) or activates Gab2 [HINT, HPRD, HPRD-phos, NetPath, PhosphoPoint, PhosphoSite, SIGNOR, SPIKE, Wang, iPTMnet, phosphoELM; PMID 14530346, 15356145, 12008033]
- Mapk3 (Mitogen-activated protein kinase 3) inhibits (majority of sources) or activates Gab2 [HINT, HPRD, HPRD-phos, NetPath, PhosphoNetworks, PhosphoPoint, PhosphoSite, SIGNOR, SPIKE, Wang, iPTMnet, phosphoELM; PMID 14530346, 15356145, 12008033]
- Ptpn6 (Tyrosine-protein phosphatase non-receptor type 6) acts on Gab2 [Cui2007, DEPOD, HPRD, NetPath, SPIKE, Wang; PMID 11812650, 11895767, 19171907]
- Syk (Tyrosine-protein kinase SYK) activates Gab2 [HPRD, KEGG, Li2012, NetPath, PhosphoPoint, SPIKE, Wang; PMID 11895767, 16371368, 18950707]
- Akt1 (RAC-alpha serine/threonine-protein kinase) inhibits Gab2 [HINT, HPRD, HPRD-phos, InnateDB, Kinexus, PhosphoPoint, PhosphoSite, SIGNOR, iPTMnet, phosphoELM; PMID 11782427, 34941261]
- E2f1 (Transcription factor E2F1) activates Gab2 [ACSN, SPIKE; PMID 15574337, 18319725]
- E2f2 (Transcription factor E2F2) activates Gab2 [ACSN, SPIKE; PMID 15574337, 18319725]
- E2f3 activates Gab2 [ACSN, SPIKE; PMID 15574337, 18319725]
- Il6st (Interleukin-6 receptor subunit beta) activates Gab2 [SignaLink3, Wang; PMID 10068651, 23331499]
- Jak2 (Tyrosine-protein kinase JAK2) activates Gab2 [HPRD, PhosphoSite, REACH, SIGNOR, Sparser, Wang, iPTMnet, phosphoELM; PMID 18644434, 21183952]
- Csf3 (Granulocyte colony-stimulating factor) activates Gab2 [REACH, Wang; PMID 18644434]
- Il2 (Interleukin-2) acts on Gab2 [RLIMS-P, Wang; PMID 27025927]
- Lck (Proto-oncogene tyrosine-protein kinase LCK) activates Gab2 [HPRD, PhosphoPoint, SPIKE, Wang; PMID 11572860]
- Mapk4 (Mitogen-activated protein kinase 4) acts on Gab2 [HPRD, NetPath, PhosphoPoint, SPIKE, Wang; PMID 12008033]
- Signalling regulators without a cited paper, each activates Gab2: Camk2a, Cblb, Cited1, Elf3, Prkd1 [Cui2007, Wang]; Cd28, Cd80, Cd86, Il6, Lmo4 [Wang]; Fyn [KEGG, Reactome, Wang]; Hck [KEGG, Wang, iPTMnet]; Slk, Synm [KEGG]
- Signalling regulators without a cited paper, each acts on Gab2: Pdk1 [HPRD, PhosphoSite, phosphoELM]
- Signalling regulators without a cited paper, each inhibits Gab2: Rhoa [Wang]
- Foxp3 (Forkhead box protein P3) regulates transcription of Gab2 [HTRIdb; PMID 20554955]
- Binding partners, no direction known: Ar [Cui2007, Wang]; Arf4 [Cui2007, Wang]; Cav1 [Cui2007, Wang]; Crkl [HPRD, Lit-BM-17, NetPath, SPIKE, Wang; PMID 11334882, 10871282]; Egfr [HINT, IntAct, SPIKE; PMID 16253990, 19172738, 31585087, 17145710]; Eppk1 [Cui2007, Wang]; Errfi1 [Cui2007, Wang]; Grap2 [HINT, HPRD, HuRI, IntAct, SPIKE, Wang; PMID 12176364, 33961781, 11997510, 32296183, 12640133]; Htt [Cui2007, Wang]; Inppl1 [Cui2007, Wang]; Kat7 [Cui2007, Wang]; Kit [SPIKE, Wang; PMID 16873377]; Krt17 [Cui2007, Wang]; Krt7 [Cui2007, Wang]; Krt8 [Cui2007, Wang]; Nck1 [Cui2007, Wang]; Nck2 [Cui2007, Wang]; Pik3c2b [Cui2007, Wang]; Pitpna [Cui2007, Wang]; Plcg2 [HPRD, KEGG, NetPath; PMID 12135708, 17053833]; Plec [Cui2007, Wang]; Plscr1 [Cui2007, Wang]; Ppp3ca [NetPath, SPIKE; PMID 18586679]; Prkar1a [Cui2007, Wang]; Ptk6 [Cui2007, Wang]; Senp1 [Cui2007, Wang]; Sh3bgrl [Cui2007, Wang]; Smad4 [Cui2007, Wang]; Snrpd2 [Cui2007, Wang]; Socs1 [Cui2007, Wang]
- Binding partners, no direction known: Socs3 [Cui2007, Wang]; Stat5a [Cui2007, Wang]; Sufu [Cui2007, Wang]; Tnfrsf11a [HPRD, NetPath; PMID 15750601, 19171907]; Ube3a [Cui2007, Wang]; Vav1 [Cui2007, Wang]; Vav3 [Cui2007, Wang]; Ywhab [HINT, IntAct, Lit-BM-17, SPIKE; PMID 19172738, 33961781]; Zeb1 [Cui2007, Wang]; Zpr1 [Cui2007, Wang]